Pentose phosphate pathway in Actinopolyspora xinjiangensis

Class: Carbohydrate degradation. Proteins placed by automatic annotation (unreviewed entries).

Sub-pathway: D-glyceraldehyde 3-phosphate and beta-D-fructose 6-phosphate from D-ribose 5-phosphate and D-xylulose 5-phosphate (non-oxidative stage)
Step 2 of 3: transaldolase (EC 2.2.1.2). Genes: tal (SAMN04487905_11284, A0A1H0WHH5)
  D-sedoheptulose 7-phosphate + D-glyceraldehyde 3-phosphate = D-erythrose 4-phosphate + beta-D-fructose 6-phosphate [RHEA:17053]

Sub-pathway: D-ribulose 5-phosphate from D-glucose 6-phosphate (oxidative stage)
Step 1 of 3: glucose-6-phosphate dehydrogenase (NADP(+)) (EC 1.1.1.49); glucose-6-phosphate dehydrogenase [NAD(P)(+)] (EC 1.1.1.363). Genes: zwf (SAMN04487905_11282, A0A1H0WHM0)
  D-glucose 6-phosphate + NADP(+) = 6-phospho-D-glucono-1,5-lactone + NADPH + H(+) [RHEA:15841]
Step 2 of 3: 6-phosphogluconolactonase (EC 3.1.1.31). Genes: pgl (SAMN04487905_11280, A0A1H0WH37)
  6-phospho-D-glucono-1,5-lactone + H2O = 6-phospho-D-gluconate + H(+) [RHEA:12556]
Step 3 of 3: phosphogluconate dehydrogenase (NADP(+)-dependent, decarboxylating) (EC 1.1.1.44). Genes: SAMN04487905_104131 (A0A1H0SSV0)
  6-phospho-D-gluconate + NADP(+) = D-ribulose 5-phosphate + CO2 + NADPH [RHEA:10116]
